Base excision repair - Antennarius striatus (striated frogfish)
KEGG pathway astr03410
Organism: Antennarius striatus (striated frogfish) (Eukaryotes > Animals > Fishes > other Teleostei)
The steps and any description are KEGG's general ones. This genome's genes are matched to them by orthology.
Class: Genetic Information Processing > Replication and repair

## Genes
* pole (137592622): (RefSeq) DNA polymerase epsilon catalytic subunit A [K02324; EC 2.7.7.7]
* pole2 (137611218): (RefSeq) DNA polymerase epsilon subunit 2 [K02325; EC 2.7.7.7]
* pole3 (137598388): (RefSeq) DNA polymerase epsilon subunit 3 [K02326; EC 2.7.7.7]
* pold1 (137609624): (RefSeq) DNA polymerase delta catalytic subunit [K02327; EC 2.7.7.7]
* pold2 (137592764): DNA polymerase delta subunit 2 [K02328]
* polb (137592368): (RefSeq) DNA polymerase beta [K02330; EC 2.7.7.7, 4.2.99.-]
* polg (137594175): (RefSeq) DNA polymerase subunit gamma-1 [K02332; EC 2.7.7.7]
* polg2 (137600468): DNA polymerase gamma 2 [K02333]
* pold3 (137611766): DNA polymerase delta subunit 3 [K03504]
* pold4 (137600774): DNA polymerase delta subunit 4 [K03505]
* pole4 (137598706): (RefSeq) DNA polymerase epsilon subunit 4 [K03506; EC 2.7.7.7]
* poll (137600330): (RefSeq) DNA polymerase lambda isoform X1 [K03512; EC 2.7.7.7, 4.2.99.-]
* 137598488: adenine DNA glycosylase-like isoform X1 [K03575; EC 3.2.2.31]
* unga (137593061): (RefSeq) uracil-DNA glycosylase [K03648; EC 3.2.2.27]
* mpg (137610317): (RefSeq) DNA-3-methyladenine glycosylase [K03652; EC 3.2.2.21]
* ogg1 (137607292): (RefSeq) N-glycosylase/DNA lyase [K03660; EC 3.2.2.-, 4.2.99.18]
* fen1 (137587616): flap endonuclease-1 [K04799; EC 3.1.-.-]
* zgc:110269 (137612032): flap endonuclease-1 [K04799; EC 3.1.-.-]
* pcna (137592503): proliferating cell nuclear antigen [K04802]
* 137588619: poly(ADP-ribose) glycohydrolase-like [K07759; EC 3.2.1.143]
* parga (137604159): (RefSeq) poly(ADP-ribose) glycohydrolase isoform X1 [K07759; EC 3.2.1.143]
* pargl (137608290): (RefSeq) poly(ADP-ribose) glycohydrolase isoform X1 [K07759; EC 3.2.1.143]
* pnkp (137596482): (RefSeq) bifunctional polynucleotide phosphatase/kinase [K08073; EC 3.1.3.32, 2.7.1.78]
* neil1 (137593630): (RefSeq) endonuclease 8-like 1 [K10567; EC 3.2.2.-, 4.2.99.18]
* neil3 (137602965): (RefSeq) endonuclease 8-like 3 [K10569; EC 3.2.2.-, 4.2.99.18]
* lig1 (137612735): (RefSeq) DNA ligase 1 isoform X1 [K10747; EC 6.5.1.1, 6.5.1.6, 6.5.1.7]
* rfc1 (137599723): replication factor C subunit 1 [K10754]
* rfc4 (137598920): replication factor C subunit 2/4 [K10755]
* rfc2 (137611136): replication factor C subunit 2/4 [K10755]
* rfc5 (137592813): replication factor C subunit 3/5 [K10756]
* rfc3 (137606020): replication factor C subunit 3/5 [K10756]
* si:ch211-141o9.10 (137587996): (RefSeq) probable endonuclease 4 [K10771; EC 3.1.11.2]
* apex1 (137589451): (RefSeq) DNA repair nuclease APEX1 [K10771; EC 3.1.11.2]
* nthl1 (137600069): (RefSeq) endonuclease III-like protein 1 [K10773; EC 3.2.2.-, 4.2.99.18]
* lig3 (137605981): (RefSeq) DNA ligase 3 [K10776; EC 6.5.1.1]
* 137595229: protein mono-ADP-ribosyltransferase 3/4 [K10798; EC 2.4.2.-]
* parp4 (137605050): protein mono-ADP-ribosyltransferase 3/4 [K10798; EC 2.4.2.-]
* smug1 (137595767): single-strand selective monofunctional uracil DNA glycosylase [K10800; EC 3.2.2.-]
* mbd4 (137612283): methyl-CpG-binding domain protein 4 [K10801; EC 3.2.2.-]
* hmgb1b (137597061): high mobility group protein B1 [K10802]
* 137606253: high mobility group protein B1 [K10802]
* xrcc1 (137601903): DNA-repair protein XRCC1 [K10803]
* tdp1 (137594260): tyrosyl-DNA phosphodiesterase 1 [K10862; EC 3.1.4.-]
* aptx (137600189): (RefSeq) aprataxin isoform X1 [K10863; EC 3.6.1.70, 3.6.1.71, 3.6.1.72]
* adprs (137610850): (RefSeq) ADP-ribosylhydrolase ARH3 [K11687; EC 3.2.1.143]
* tdg.2 (137593934): (RefSeq) G/T mismatch-specific thymine DNA glycosylase isoform X1 [K20813; EC 3.2.2.29]
* tdg.1 (137594372): (RefSeq) thymine DNA glycosylase, tandem duplicate 1 isoform X1 [K20813; EC 3.2.2.29]
* parp1 (137613356): (RefSeq) poly [ADP-ribose] polymerase 1 isoform X1 [K24070; EC 2.4.2.30]
* parp2 (137612621): (RefSeq) poly [ADP-ribose] polymerase 2 [K28005; EC 2.4.2.30]
